Organism: Cardamine hirsuta
Source: MapMan bin assignment (PLAZA 5.0)

Microtubule-destabilizing kinesin (1):
CARHR184560

MAPKK-kinase (1):
CARHR284470

MAPK-kinase (3):
CARHR233580, CARHR237710, CARHR270270

MAP-kinase (7):
CARHR248970, CARHR149990, CARHR000800, CARHR138970, CARHR255250, CARHR141330, CARHR007690

MapMan bin: Cell cycle organisation > cytokinesis > phragmoplast disassembly > NACK-PQR signalling pathway
Identifier: 13.4.4.1
Parent bin: Cell cycle organisation > cytokinesis > phragmoplast disassembly
Child terms with annotated genes: Cell cycle organisation > cytokinesis > phragmoplast disassembly > NACK-PQR signalling pathway > microtubule-destabilizing kinesin (NACK) (1); Cell cycle organisation > cytokinesis > phragmoplast disassembly > NACK-PQR signalling pathway > MAPKK-kinase (NPK/ANP) (1); Cell cycle organisation > cytokinesis > phragmoplast disassembly > NACK-PQR signalling pathway > MAPK-kinase (NQK/ANQ) (3); Cell cycle organisation > cytokinesis > phragmoplast disassembly > NACK-PQR signalling pathway > MAP-kinase (NRK/MPK) (7)
